A KEGG organism pathway
Organism: Dokdonia sp. 4H-3-7-5 (Prokaryotes > Bacteria > Bacteroidota > Dokdonia)
Derived from the reference map by orthology, which does not show that the pathway is active here.

Genes
  Krodi_0170: Peptidylprolyl isomerase [K03767; EC 5.2.1.8]
  Krodi_2280: peptidyl-prolyl cis-trans isomerase cyclophilin type [K03767; EC 5.2.1.8]

The pathway described above: Viral life cycle - HIV-1 - Dokdonia sp. 4H-3-7-5
KEGG pathway kdi03250
Class: Genetic Information Processing > Information processing in viruses
